shisonin biosynthesis

Organism: Triticum urartu
Source: WheataCyc enzyme list, placed on PMN pathways by enzyme name (computationally predicted pathway/genome database)

Steps:
1. (E)-4-coumaroyl-CoA + cyanidin-3-O-β-D-glucoside => cyanidin 3-(p-coumaroyl)-glucoside + coenzyme A (EC 2.3.1.215; RXN-8204)
   enzyme: 4-coumaroyl-CoA:cyanidin-3-O-beta-D-glucoside-6''-O-acyltransferase, encoded by TuG1812G0400000516.01
2. UDP-α-D-glucose + cyanidin 3-(p-coumaroyl)-glucoside => shisonin + UDP (EC 2.4.1; RXN-8205)
   no enzyme is linked to this step in the database
3. cyanidin-3-O-β-D-glucoside + UDP-α-D-glucose => cyanidin 3,5-di-O-β-D-glucoside + UDP (EC 2.4.1.298; RXN-8169)
   no enzyme is linked to this step in the database
4. (E)-4-coumaroyl-CoA + cyanidin 3,5-di-O-β-D-glucoside => shisonin + coenzyme A (EC 2.3.1; RXN-8170)
   enzyme: 4-coumaroyl-CoA:cyanidin-3,5-diglucoside-6''-O-acyltransferase, encoded by TuG1812G0400000516.01
5. shisonin + malonyl-CoA => malonylshisonin + coenzyme A (EC 2.3.1.172; RXN-8171)
   no enzyme is linked to this step in the database
   follows step 2

Genes (1): TuG1812G0400000516.01

Identifier: PWY-5284
Pathway class: Anthocyanin Biosynthesis
Expected taxonomic range: Magnoliopsida
Expected taxonomic range: Magnoliopsida
References: PMID 10066805, 11130659, 11809447, 12590125, 10845463, 12578391

Summary (from the reference record of this pathway):
General background: Acetylated anthocyanins have been identified in a wide variety of flowering plants contributing to the coloration of flowers [PMID 10066805] [PMID 10845463], UV protection and defense [PMID 11130659]. It has been found that anthocyanins exposed to UV irradiation are quite stable in neutral aqueous solutions supporting their biological role in blooming tissues under solar radiation. However, a change in pH or a decreasing number of molecular associations (e.g. acylation) causes the isomerization of the usually predominant E-isomers into their Z-configured counterparts which may affect their further conversion in the pathway. The color-stabilizing effect of acetylated anthocyanins has been investigated with regard to their possible usage as food colorants. Moreover, in dye-sensitized solar cells shisonin has been used as a coating pigment that contributes to light energy harvesting. Shisonin (this pathway), a mono-malonylated anthocyanin, has been found in high amounts in Labiatae. Together with the bi-malonylated anthocyanin salvianin (salvianin biosynthesis) shisonin constitutes a major flower pigment in that genus [PMID 11809447]. Both anthocyanins occur predominantly in different species, i.e. shisonin in Perilla [PMID 12590125] and salvianin in Salvia and share key enzymatic steps of their respective biosyntheses comprising glucosylation and aromatic and aliphatic acylation. About the pathway: Cyanidin 3-O-β-D-glucoside represents the starting compound that is 5-O-glucosylated [PMID 10066805] to yield cyanidin-3,5-diglucoside. The formation of shisonin, the precursor for the aliphatic acylation with malonyl-CoA to form malonylshisonin is carried out via 3-aromatic acylation with p-coumaric acid [PMID 10845463]. The exact biosynthetic route towards shisonin is still a matter of debate and the succession of 5-O-glucosylation and 3-O-acylation remains to be demonstrated. However, it has been experimentally verified that the involved enzymes, i.e. anthocyanin 5-O-glucosidase and anthocyanidin 3-aromatic acyltransferase, accept the various intermediates in both branches [PMID 10066805] Both enzymes, the 3-aromatic acyltransferase and the anthocyanin-5-O-glucoside-6'''-O-malonyltransferase [PMID 12578391] that produces malonylshisonin express high affinities towards both pelargonidin (salvianin biosynthesis) and cyanidin (shisonin biosynthesis) derived anthocyanidin intermediates forming the corresponding aromatic and aliphatic acylated compounds. Interestingly, metabolic profiling of two chemo-varietal forms of Perilla, a green and a red form, revealed that only the red form accumulates malonylshisonin. The occurrence of other primary and secondary metabolites had not been influenced indicating that specific genes encoding anthocyanin biosynthesis and regulatory proteins such as Myb and bHLH transcribtion factors account for the difference in anthocyanin production between those two anthocyanin-chemotypes of Perilla [PMID 12590125].
